Glycolysis in Parafannyhessea umbonata

Class: Carbohydrate degradation. Proteins placed by automatic annotation (unreviewed entries).

Sub-pathway: D-glyceraldehyde 3-phosphate and glycerone phosphate from D-glucose
Step 2 of 4: glucose-6-phosphate isomerase (EC 5.3.1.9). Genes: pgi (SAMN04487824_12120, A0A1G6MHU0)
  alpha-D-glucose 6-phosphate = beta-D-fructose 6-phosphate [RHEA:11816]
Step 3 of 4: diphosphate--fructose-6-phosphate 1-phosphotransferase (EC 2.7.1.90). Genes: pfp (SAMN04487824_106100, A0A1G6K3X5)
  beta-D-fructose 6-phosphate + diphosphate = beta-D-fructose 1,6-bisphosphate + phosphate + H(+) [RHEA:13613]

Sub-pathway: D-glyceraldehyde 3-phosphate from glycerone phosphate
Step 1 of 1: triose-phosphate isomerase (EC 5.3.1.1). Genes: tpiA (SAMN04487824_1138, A0A1G6LAR2)
  D-glyceraldehyde 3-phosphate = dihydroxyacetone phosphate [RHEA:18585]

Sub-pathway: pyruvate from D-glyceraldehyde 3-phosphate
Step 2 of 5: phosphoglycerate kinase (EC 2.7.2.3). Genes: pgk (SAMN04487824_1139, A0A1G6LAP2)
  (2R)-3-phosphoglycerate + ATP = (2R)-3-phospho-glyceroyl phosphate + ADP [RHEA:14801]
Step 3 of 5: phosphoglycerate mutase (2,3-diphosphoglycerate-dependent) (EC 5.4.2.11); phosphoglycerate mutase (2,3-diphosphoglycerate-independent) (EC 5.4.2.12). Genes: gpmA (SAMN04487824_1082, A0A1G6KGS8), gpmA (SAMN04487824_11520, A0A1H1M810)
  (2R)-2-phosphoglycerate = (2R)-3-phosphoglycerate [RHEA:15901]
Step 4 of 5: phosphopyruvate hydratase (EC 4.2.1.11). Genes: eno (SAMN04487824_11822, A0A1G6M3L9)
  (2R)-2-phosphoglycerate = phosphoenolpyruvate + H2O [RHEA:10164]
Step 5 of 5: pyruvate kinase (EC 2.7.1.40). Genes: SAMN04487824_102185 (A0A1H1KUS9)
  pyruvate + ATP = phosphoenolpyruvate + ADP + H(+) [RHEA:18157]

Not placed at a step:
Other members. Genes: SAMN04487824_101104 (A0A1H1KYP9)
